Pathway: Vitamin B6 metabolism - Propioniciclava soli
KEGG pathway psoi00750
Organism: Propioniciclava soli (Prokaryotes > Bacteria > Actinomycetota > Propioniciclava)
Derived from the reference map by orthology, which does not show that the pathway is active here.
Only part of this genome's gene assignments is listed here.
Class: Metabolism > Metabolism of cofactors and vitamins

Reactions:
* 2-Oxo-3-hydroxy-4-phosphobutanoate <=> O-Phospho-4-hydroxy-L-threonine. O-Phospho-4-hydroxy-L-threonine + 2-Oxoglutarate <=> 2-Oxo-3-hydroxy-4-phosphobutanoate + L-Glutamate (R05085, EC 2.6.1.52). Catalysed by phosphoserine aminotransferase: serC (PCC79_04630).
* Pyridoxine phosphate => Pyridoxal phosphate. Pyridoxine phosphate + Oxygen <=> Hydrogen peroxide + Pyridoxal phosphate (R00278, EC 1.4.3.5). Catalysed by pyridoxamine 5'-phosphate oxidase: pdxH (PCC79_00425).
* O-Phospho-4-hydroxy-L-threonine => 4-Hydroxy-L-threonine. O-Phospho-4-hydroxy-L-threonine + H2O <=> 4-Hydroxy-L-threonine + Orthophosphate (R05086, EC 4.2.3.1). Catalysed by threonine synthase: thrC (PCC79_04290).
* Pyridoxal => Pyridoxal phosphate. ATP + Pyridoxal <=> ADP + Pyridoxal phosphate (R00174, EC 2.7.1.35). Catalysed by pyridoxine kinase: pdxY (PCC79_08365).
* Pyridoxine <=> Pyridoxal. Pyridoxine + Oxygen <=> Pyridoxal + Hydrogen peroxide (R01711, EC 1.4.3.5). Catalysed by pyridoxamine 5'-phosphate oxidase: pdxH.
* Pyridoxine => Pyridoxine phosphate. ATP + Pyridoxine <=> ADP + Pyridoxine phosphate (R01909, EC 2.7.1.35). Catalysed by pyridoxine kinase: pdxY.
* Pyridoxamine phosphate => Pyridoxal phosphate. Pyridoxamine phosphate + H2O + Oxygen <=> Pyridoxal phosphate + Ammonia + Hydrogen peroxide (R00277, EC 1.4.3.5). Catalysed by pyridoxamine 5'-phosphate oxidase: pdxH.
* Pyridoxamine <=> Pyridoxal. Pyridoxamine + H2O + Oxygen <=> Pyridoxal + Ammonia + Hydrogen peroxide (R01710, EC 1.4.3.5). Catalysed by pyridoxamine 5'-phosphate oxidase: pdxH.
* Pyridoxamine => Pyridoxamine phosphate. ATP + Pyridoxamine <=> ADP + Pyridoxamine phosphate (R02493, EC 2.7.1.35). Catalysed by pyridoxine kinase: pdxY.
